MapMan bin: External stimuli response > gravity > sensing and signalling > transcription factor (SCR)
Species: Ananas comosus
Database: MapMan bin assignment (PLAZA 5.0)
Identifier: 26.3.1.5
Parent bin: External stimuli response > gravity > sensing and signalling

Genes assigned to this bin (1):
- Aco012593
